One subsystem of Roseitalea-porphyridii (paromita98/RECONSTRUCTION-OF-GENOME-SCALE-METABOLIC-MODEL), a genome-scale metabolic model of Roseitalea porphyridii: 31 reactions and 4 genes.

reaction | equation | compartment | EC | gene rule | PMID
NAD+ phosphohydrolase | H2O + NAD → 2 H+ + AMP + Nicotinamide ribonucleotide | cytosol | 3.6.1.9, 3.6.1.19 | NZ_CP036532_1_2759122_2758496 | -
ATP:2'-deoxy-5-hydroxymethylcytidine-5'-diphosphate phosphotransferase | ATP + 2'-Deoxy-5-hydroxymethylcytidine-5'-diphosphate ⇌ ADP + 2'-Deoxy-5-hydroxymethylcytidine-5'-triphosphate | cytosol | 2.7.4.6 | NZ_CP036532_1_1356073_1356492 | -
ATP:UDP phosphotransferase | ATP + UDP ⇌ ADP + UTP | cytosol | 2.7.4.6 | NZ_CP036532_1_1356073_1356492 | -
Uridine triphosphate pyrophosphohydrolase | H2O + UTP → PPi + 2 H+ + UMP | cytosol | 3.6.1.9, 3.6.1.19 | NZ_CP036532_1_2759122_2758496 | -
FAD nucleotidohydrolase | H2O + FAD → 2 H+ + AMP + FMN | cytosol | 3.6.1.9, 3.6.1.19 | NZ_CP036532_1_2759122_2758496 | -
TMDSf | 5-10-Methylenetetrahydrofolate + dUMP + FMNH2 ⇌ H+ + FMN + Tetrahydrofolate + dTMP | cytosol | 2.1.1.45 | NZ_CP036532_1_2693734_2692943 | -
ATP:dTMP phosphotransferase | H+ + ATP + dTMP ⇌ ADP + dTDP | cytosol | 2.7.4.12, 2.7.4.13, 2.7.4.9 | NZ_CP036532_1_1837467_1836829 | -
ATP:dTDP phosphotransferase | ATP + dTDP ⇌ ADP + TTP | cytosol | 2.7.4.6 | NZ_CP036532_1_1356073_1356492 | -
UDP-glucose glucophosphohydrolase | H2O + UDP-glucose → 2 H+ + UMP + Glucose-1-phosphate | cytosol | 3.6.1.9, 3.6.1.19 | NZ_CP036532_1_2759122_2758496 | -
ATP:GDP phosphotransferase | ATP + GDP ⇌ ADP + GTP | cytosol | 2.7.4.6 | NZ_CP036532_1_1356073_1356492 | -
ATP:nucleoside-diphosphate phosphotransferase | ATP + NDP ⇌ ADP + NTP | cytosol | 2.7.4.6 | NZ_CP036532_1_1356073_1356492 | -
GTP diphosphohydrolase (diphosphate-forming) | H2O + GTP → PPi + 2 H+ + GMP | cytosol | 3.6.1.9, 3.6.1.19 | NZ_CP036532_1_2759122_2758496 | -
3'-phosphoadenylyl-sulfate sulfohydrolase | H2O + 3-phosphoadenylylsulfate → 2 H+ + Adenosine 3-5-bisphosphate + Sulfate | cytosol | 3.6.1.9, 3.6.1.19 | NZ_CP036532_1_2759122_2758496 | -
ATP:CDP phosphotransferase | ATP + CDP ⇌ ADP + CTP | cytosol | 2.7.4.6 | NZ_CP036532_1_1356073_1356492 | -
ATP:IDP phosphotransferase | ATP + IDP ⇌ ADP + ITP | cytosol | 2.7.4.6 | NZ_CP036532_1_1356073_1356492 | -
Inosine 5'-triphosphate pyrophosphohydrolase | H2O + ITP → PPi + 2 H+ + IMP | cytosol | 3.6.1.9, 3.6.1.19 | NZ_CP036532_1_2759122_2758496 | -
ATP:dADP phosphotransferase | ATP + dADP ⇌ ADP + dATP | cytosol | 2.7.4.6 | NZ_CP036532_1_1356073_1356492 | -
ATP:dGDP phosphotransferase | ATP + dGDP ⇌ ADP + dGTP | cytosol | 2.7.4.6 | NZ_CP036532_1_1356073_1356492 | -
2'-Deoxyguanosine 5'-triphosphate diphosphohydrolase | H2O + dGTP → PPi + 2 H+ + dGMP | cytosol | 3.6.1.9, 3.6.1.19 | NZ_CP036532_1_2759122_2758496 | -
ATP:dCDP phosphotransferase | ATP + dCDP ⇌ ADP + dCTP | cytosol | 2.7.4.6 | NZ_CP036532_1_1356073_1356492 | -
XTP pyrophosphohydrolase | H2O + XTP → PPi + 2 H+ + XMP | cytosol | 3.6.1.9, 3.6.1.19 | NZ_CP036532_1_2759122_2758496 | -
Deamino-NAD+ nucleotidohydrolase | H2O + Deamido-NAD → 2 H+ + AMP + Nicotinate ribonucleotide | cytosol | 3.6.1.9, 3.6.1.19 | NZ_CP036532_1_2759122_2758496 | -
Dephospho-CoA nucleotidohydrolase | H2O + Dephospho-CoA → 2 H+ + AMP + Phosphopantetheine | cytosol | 3.6.1.9, 3.6.1.19 | NZ_CP036532_1_2759122_2758496 | -
ATP:dIDP phosphotransferase | ATP + dIDP ⇌ ADP + dITP | cytosol | 2.7.4.6 | NZ_CP036532_1_1356073_1356492 | -
2'-Deoxyinosine-5'-triphosphate pyrophosphohydrolase | H2O + dITP → PPi + 2 H+ + dIMP | cytosol | 3.6.1.9, 3.6.1.19 | NZ_CP036532_1_2759122_2758496 | -
Dinucleotide nucleotidohydrolase | H2O + Dinucleotide → 2 Mononucleotide | cytosol | 3.6.1.9, 3.6.1.19 | NZ_CP036532_1_2759122_2758496 | -
inosine triphosphate pyrophosphatase | H2O + 6-Thioinosine-5'-triphosphate → PPi + H+ + 6-Thioinosine 5'-monophosphate | cytosol | 3.6.1.9, 3.6.1.19 | NZ_CP036532_1_2759122_2758496 | -
ATP:dUMP phosphotransferase | H+ + ATP + dUMP ⇌ ADP + dUDP | cytosol | 2.7.4.12, 2.7.4.13, 2.7.4.9 | NZ_CP036532_1_1837467_1836829 | -
ATP:dUDP phosphotransferase | ATP + dUDP ⇌ ADP + dUTP | cytosol | 2.7.4.6 | NZ_CP036532_1_1356073_1356492 | -
dUTP nucleotidohydrolase | H2O + dUTP → PPi + 2 H+ + dUMP | cytosol | 3.6.1.9, 3.6.1.19 | NZ_CP036532_1_2759122_2758496 | -
5,10-Methylenetetrahydrofolate:dUMP C-methyltransferase | 5-10-Methylenetetrahydrofolate + dUMP → Dihydrofolate + dTMP | cytosol | 2.1.1.45 | NZ_CP036532_1_2693734_2692943 | -

Subsystem: pyrimidine deoxyribonucleotides de novo biosynthesis II